Biosynthesis of various antibiotics - Bacteroides stercoris
KEGG pathway bste00998
Organism: Bacteroides stercoris (Prokaryotes > Bacteria > Bacteroidota > Bacteroides)
Derived from the reference map by orthology, which does not show that the pathway is active here.
Class: Metabolism > Biosynthesis of other secondary metabolites

[Reactions]
* Anthraniloyl-CoA => 2-Methylquinolin-4-ol. Anthraniloyl-CoA + 2 Malonyl-CoA <=> 2-Methylquinolin-4-ol + 3 CO2 + 3 CoA (R12049, EC 2.3.1.-). Catalysed by acyl carrier protein: K6V31_11275.
* Phosphoenolpyruvate <=> 3-Phosphonopyruvate (R00661, EC 5.4.2.9). Catalysed by phosphoenolpyruvate phosphomutase / 2-hydroxyethylphosphonate cytidylyltransferase: aepX (K6V31_00385).
* 3-Phosphonopyruvate => Phosphonoacetaldehyde. 3-Phosphonopyruvate <=> Phosphonoacetaldehyde + CO2 (R04053, EC 4.1.1.82). Catalysed by phosphonopyruvate decarboxylase: aepY (K6V31_00390).
* 2-Hydroxyethylphosphonate => Cytidine 5'-{[hydroxy(2-hydroxyethyl)phosphonoyl]phosphate}. 2-Hydroxyethylphosphonate + CTP <=> Cytidine 5'-{[hydroxy(2-hydroxyethyl)phosphonoyl]phosphate} + Diphosphate (R12498, EC 2.7.7.104). Catalysed by phosphoenolpyruvate phosphomutase / 2-hydroxyethylphosphonate cytidylyltransferase: aepX.
